GDP-alpha-D-mannose biosynthesis in Scrofimicrobium canadense

Class: Nucleotide-sugar biosynthesis. Proteins placed by automatic annotation (unreviewed entries).

Other members. Genes: FYJ24_08775 (A0A6N7W6F1)
